# VEGFA
Organism: Equus caballus
Protein name: Vascular endothelial growth factor A

Receptors in cell-cell communication lists:
CD44 (CD44 antigen): listed by ConnectomeDB2025; inferred from the human pair; PMID 26181364, 27834687
FLT1: listed by ConnectomeDB2025; inferred from the human pair; PMID 15637071, 8621427, 9393862
GPC1: listed by ConnectomeDB2025; inferred from the human pair; PMID 10196157
ITGA9: listed by ConnectomeDB2025; inferred from the human pair; PMID 17363377
ITGB1: listed by ConnectomeDB2025; inferred from the human pair; PMID 17363377
KDR: listed by ConnectomeDB2025; inferred from the human pair; PMID 15637071, 27834687, 8621427
NRP1: listed by ConnectomeDB2025; inferred from the human pair; PMID 11986311, 15637071, 15695515, 17222790, 25519242, 9529250
NRP2: listed by ConnectomeDB2025; inferred from the human pair; PMID 10748121, 16621967
PDGFRB: listed by ConnectomeDB2025; inferred from the human pair; PMID 29180757
PTPRZ1: listed by ConnectomeDB2025; inferred from the human pair; PMID 25644401